Organism: Paraburkholderia silviterrae. Proteins placed by automatic annotation (unreviewed entries).

Sub-pathway: L-serine from 3-phospho-D-glycerate
Step 2 of 3: phosphoserine transaminase (EC 2.6.1.52). Genes: serC (EYW47_09610, A0A4R5MDG3)
  O-phospho-L-serine + 2-oxoglutarate = 3-phosphooxypyruvate + L-glutamate [RHEA:14329]
  4-(phosphooxy)-L-threonine + 2-oxoglutarate = (R)-3-hydroxy-2-oxo-4-phosphooxybutanoate + L-glutamate [RHEA:16573]
Step 3 of 3: phosphoserine phosphatase (EC 3.1.3.3). Genes: serB (EYW47_06505, A0A4R5MEE1)
  O-phospho-L-serine + H2O = L-serine + phosphate [RHEA:21208]
  O-phospho-D-serine + H2O = D-serine + phosphate [RHEA:24873]

Pathway: L-serine biosynthesis (amino-acid biosynthesis) in Paraburkholderia silviterrae.
